lipoate biosynthesis and incorporation I

Organism: Micromonas pusilla CCMP1545
Source: MpusillaCyc enzyme list, placed on PMN pathways by enzyme name (computationally predicted pathway/genome database)

Identifier: PWY0-501
Pathway class: Lipoate Biosynthesis and Salvage
Linked pathways: an octanoyl-[acp] -> palmitate biosynthesis II (bacteria and plants); an octanoyl-[acp] -> palmitate biosynthesis II (bacteria and plants)
Evidence in the reference record: experimental

Summary (from the reference record of this pathway):
In Arabidopsis, elements of the pathway for lipoate biosynthesis appear to be present in both chloroplasts and mitochondria [PMID 12062419]. Lipoate synthase is found in both of these organelles [PMID 9808738, 12062419]. There is also evidence that octanoyl-ACP is produced in spinach [PMID 1988450] and pea [PMID 10671542].

Reactions in order:
1. an octanoyl-[acp] + a [lipoyl-carrier protein]-L-lysine => a [lipoyl-carrier protein] N6-octanoyl-L-lysine + a soluble [acyl-carrier protein] + H+ (EC 2.3.1.181; RXN0-947)
   enzyme: octanoyl transferase, encoded by MICPUC2.PG.C_30259, MICPUC2._EUGENE.0000040132
2. 2 S-adenosyl-L-methionine + a [lipoyl-carrier protein] N6-octanoyl-L-lysine + an [Fe-S] cluster scaffold protein carrying a [4Fe-4S]+2 cluster + 6 H+ + 2 reduced ferredoxin [iron-sulfur] cluster => a [lipoyl-carrier protein]-N6-[(R)-dihydrolipoyl]-L-lysine + 2 5'-deoxyadenosine + 2 L-methionine + an [Fe-S] cluster scaffold protein + 2 S2- + 4 Fe2+ + 2 oxidized ferredoxin [iron-sulfur] cluster (EC 2.8.1.8; RXN0-949)
   enzyme: lipoyl synthase, encoded by E_GW1.8.77.1, PM.11_97

Genes (4): MICPUC2.PG.C_30259, MICPUC2._EUGENE.0000040132, E_GW1.8.77.1, PM.11_97
